Nucleotide metabolism > deoxynucleotides > catabolism > deoxyuridine triphosphatase (DUT)
Brassica rapa, MapMan bin assignment (PLAZA 5.0)

Identifier: 6.3.3.2
Parent bin: Nucleotide metabolism > deoxynucleotides > catabolism

Genes assigned to this bin (1):
- BraA06t25141Z
